# Amino acid metabolism > biosynthesis > aspartate family > aspartate-derived amino acids > bifunctional homoserine dehydrogenase and aspartate kinase

Organism: Brassica napus
Source: MapMan bin assignment (PLAZA 5.0)

Genes assigned to this bin (5):
A09p35010, C01p13830, C05p30420, C01p13860, A01p11690

Identifier: 4.1.2.2.4
Parent bin: Amino acid metabolism > biosynthesis > aspartate family > aspartate-derived amino acids
